EMBL GEMs Enterococcus haemoperoxidus ATCC BAA 382: Threonine and Lysine Metabolism
Organism: Enterococcus haemoperoxidus ATCC BAA 382
13 reactions and 15 genes.
The model file names no subsystems; reactions are grouped by the subsystem or pathway that their identifiers have in BiGG, VMH, KEGG or MetaCyc, so a group may be only a fragment of its pathway.

1. Aspartate kinase, EC 2.7.2.4
   L-Aspartate + ATP <-> 4-Phospho-L-aspartate + ADP  (cytosol)
   Genes: WP_010760359.1

2. Aspartate-semialdehyde dehydrogenase, EC 1.2.1.11
   L-Aspartate 4-semialdehyde + Nicotinamide adenine dinucleotide phosphate + Phosphate <-> 4-Phospho-L-aspartate + H+ + Nicotinamide adenine dinucleotide phosphate - reduced  (cytosol)
   Genes: WP_010760948.1

3. L-allo-threonine dehydrogenase, EC 1.1.1.381
   L-Allo-threonine + Nicotinamide adenine dinucleotide phosphate <-> L-2-Amino-3-oxobutanoate + H+ + Nicotinamide adenine dinucleotide phosphate - reduced  (cytosol)
   Genes: WP_010761337.1 or WP_010761527.1

4. Homoserine dehydrogenase (NADPH), EC 1.1.1.3
   L-Homoserine + Nicotinamide adenine dinucleotide phosphate <-> L-Aspartate 4-semialdehyde + H+ + Nicotinamide adenine dinucleotide phosphate - reduced  (cytosol)
   Genes: WP_010761189.1

5. Dihydrodipicolinate synthase
   L-Aspartate 4-semialdehyde + Pyruvate -> 2,3-Dihydrodipicolinate + H+ + 2 H2O  (cytosol)
   Genes: WP_010760949.1 or WP_010761291.1

6. Dihydrodipicolinate reductase (NADPH), EC 1.3.1.26
   2,3-Dihydrodipicolinate + H+ + Nicotinamide adenine dinucleotide phosphate - reduced -> Nicotinamide adenine dinucleotide phosphate + 2,3,4,5-Tetrahydrodipicolinate  (cytosol)
   Genes: WP_010761410.1

7. Tetrahydrodipicolinate succinylase, EC 2.3.1.117
   H2O + Succinyl-CoA + 2,3,4,5-Tetrahydrodipicolinate -> Coenzyme A + N-Succinyl-2-L-amino-6-oxoheptanedioate  (cytosol)

8. Succinyldiaminopimelate transaminase, EC 2.6.1.17
   2-Oxoglutarate + N-Succinyl-LL-2,6-diaminoheptanedioate <-> L-Glutamate + N-Succinyl-2-L-amino-6-oxoheptanedioate  (cytosol)

9. Homoserine kinase, EC 2.7.1.39
   ATP + L-Homoserine -> ADP + H+ + O-Phospho-L-homoserine  (cytosol)
   Genes: WP_010761191.1

10. Threonine synthase, EC 4.2.3.1
   H2O + O-Phospho-L-homoserine -> Phosphate + L-Threonine  (cytosol)
   Genes: WP_010761190.1

11. Succinyl-diaminopimelate desuccinylase, EC 3.5.1.18
   H2O + N-Succinyl-LL-2,6-diaminoheptanedioate -> LL-2,6-Diaminoheptanedioate + Succinate  (cytosol)
   Genes: WP_010761963.1 or WP_010762369.1 or WP_010763320.1

12. Diaminopimelate epimerase, EC 5.1.1.7
   LL-2,6-Diaminoheptanedioate <-> Meso-2,6-Diaminoheptanedioate  (cytosol)
   Genes: WP_010760401.1

13. Diaminopimelate decarboxylase, EC 4.1.1.20
   Meso-2,6-Diaminoheptanedioate + H+ -> CO2 + L-Lysine  (cytosol)
   Genes: WP_010761566.1